A KEGG organism pathway
Organism: Semicossyphus pulcher (California sheephead) (Eukaryotes > Animals > Fishes > other Teleostei)
Derived from the reference map by orthology, which does not show that the pathway is active here.

Reactions
* Sulfate <=> Adenylyl sulfate. ATP + Sulfate <=> Diphosphate + Adenylyl sulfate (R00529, EC 2.7.7.4). Catalysed by 3'-phosphoadenosine 5'-phosphosulfate synthase: 138588453, papss1 (138594457).
* Adenylyl sulfate => 3'-Phosphoadenylyl sulfate. ATP + Adenylyl sulfate <=> ADP + 3'-Phosphoadenylyl sulfate (R00509, EC 2.7.1.25). Catalysed by 3'-phosphoadenosine 5'-phosphosulfate synthase: 138588453, papss1.
* 3'-Phosphoadenylyl sulfate => Adenylyl sulfate. 3'-Phosphoadenylyl sulfate + H2O <=> Adenylyl sulfate + Orthophosphate (R00508, EC 3.1.3.7). Catalysed by 3'(2'), 5'-bisphosphate nucleotidase: 138585467; Golgi-resident PAP phosphatase: bpnt2 (138612184).
* Sulfite => Sulfate. Sulfite + Oxygen + H2O <=> Sulfate + Hydrogen peroxide (R00533, EC 1.8.3.1). Catalysed by sulfite oxidase: suox (138606477).
* S-Sulfanylglutathione => Sulfite. S-Sulfanylglutathione + Oxygen + H2O <=> Glutathione + Sulfite (R08678, EC 1.13.11.18). Catalysed by sulfur dioxygenase: ethe1 (138584082).
* Methanethiol => Hydrogen sulfide. Methanethiol + Oxygen + H2O <=> Hydrogen sulfide + Formaldehyde + Hydrogen peroxide (R01851, EC 1.8.3.4). Catalysed by methanethiol oxidase: selenbp1 (138606717).

Name of this pathway: Sulfur metabolism - Semicossyphus pulcher (California sheephead)
KEGG pathway spul00920
Class: Metabolism > Energy metabolism

Sulfur is an essential element for life and the metabolism of organic sulfur compounds plays an important role in the global sulfur cycle. Sulfur occurs in various oxidation states ranging from +6 in sulfate to -2 in sulfide (H2S). Sulfate reduction can occur in both an energy consuming assimilatory pathway and an energy producing dissimilatory pathway. The assimilatory pathway, which is found in a wide range of organisms, produces reduced sulfur compounds for the biosynthesis of S-containing amino acids and does not lead to direct excretion of sulfide. In the dissimilatory pathway, which is restricted to obligatory anaerobic bacterial and archaeal lineages, sulfate (or sulfur) is the terminal electron acceptor of the respiratory chain producing large quantities of inorganic sulfide. Both pathways start from the activation of sulfate by reaction with ATP to form adenylyl sulfate (APS). In the assimilatory pathway APS is converted to 3'-phosphoadenylyl sulfate (PAPS) and then reduced to sulfite, and sulfite is further reduced to sulfide by the assimilatory sulfite reductase. In the dissimilatory pathway APS is directly reduced to sulfite, and sulfite is further reduced to sulfide by the dissimilatory sulfite reductase. The capacity for oxidation of sulfur is quite widespread among bacteria and archaea, comprising phototrophs and chemolithoautotrophs. The SOX (sulfur-oxidation) system is a well-known sulfur oxidation pathway and is found in both photosynthetic and non-photosynthetic sulfur-oxidizing bacteria. Green sulfur bacteria and purple sulfur bacteria carry out anoxygenic photosynthesis with reduced sulfur compounds such as sulfide and elemental sulfur, as well as thiosulfate (in some species with the SOX system), as the electron donor for photoautotrophic growth. In some chemolithoautotrophic sulfur oxidizers (such as Thiobacillus denitrificans), it has been suggested that dissimilatory sulfur reduction enzymes operate in the reverse direction, forming a sulfur oxidation pathway from sulfite to APS and then to sulfate.
